# Aminobenzoate degradation - Pseudomonas avellanae
KEGG pathway pavl00627
Organism: Pseudomonas avellanae (Prokaryotes > Bacteria > other Gammaproteobacteria > Pseudomonas)
Genes are placed on KEGG's reference pathway by orthology. The organism may not use every step.
Class: Metabolism > Xenobiotics biodegradation and metabolism

## Anthranilate degradation, anthranilate => catechol (module M00637, complete in this genome)
Step 1: Anthranilate => Catechol. Anthranilate + Oxygen + NADH + H+ <=> Catechol + Ammonia + CO2 + NAD+ (R00823, EC 1.14.12.1). Catalysed by anthranilate 1,2-dioxygenase (deaminating, decarboxylating) large subunit: antA (BKM03_11110); anthranilate 1,2-dioxygenase (deaminating, decarboxylating) small subunit: antB (BKM03_11115); anthranilate 1,2-dioxygenase reductase component: antC (BKM03_11120). Alternatively: Anthranilate + Oxygen + NADPH + H+ <=> Catechol + Ammonia + CO2 + NADP+ (R00825, EC 1.14.12.1). Catalysed by anthranilate 1,2-dioxygenase (deaminating, decarboxylating) large subunit: antA; anthranilate 1,2-dioxygenase (deaminating, decarboxylating) small subunit: antB; anthranilate 1,2-dioxygenase reductase component: antC.

## Further reactions
- 4-Hydroxy-3-methoxy-benzaldehyde => Vanillate. 4-Hydroxy-3-methoxy-benzaldehyde + NAD+ + H2O <=> Vanillate + NADH + H+ (R05699, EC 1.2.1.67). Catalysed by vanillin dehydrogenase: BKM03_14270.
- Vanillate => 3,4-Dihydroxybenzoate. Vanillate + Oxygen + NADH + H+ <=> 3,4-Dihydroxybenzoate + NAD+ + H2O + Formaldehyde (R05274, EC 1.14.13.82). Catalysed by vanillate monooxygenase: BKM03_14475; vanillate monooxygenase ferredoxin subunit: BKM03_14470.
- 4-Hydroxybenzaldehyde => 4-Hydroxybenzoate. 4-Hydroxybenzaldehyde + NAD+ + H2O <=> 4-Hydroxybenzoate + NADH + H+ (R01293, EC 1.2.1.28). Catalysed by benzaldehyde dehydrogenase (NAD): BKM03_14220.
- Benzaldehyde => Benzoate. Benzaldehyde + NAD+ + H2O <=> Benzoate + NADH + H+ (R01419, EC 1.2.1.28). Catalysed by benzaldehyde dehydrogenase (NAD): BKM03_14220.
- Phenol => 4-Hydroxybenzoate. 4-Hydroxybenzoate <=> Phenol + CO2 (R01238, EC 4.1.1.61). Catalysed by flavin prenyltransferase: BKM03_04200.
- Crotonoyl-CoA => (S)-3-Hydroxybutanoyl-CoA. (S)-3-Hydroxybutanoyl-CoA <=> Crotonoyl-CoA + H2O (R03026, EC 4.2.1.17). Catalysed by enoyl-CoA hydratase: BKM03_13265.
- Benzonitrile => Benzoate. Benzonitrile + 2 H2O <=> Benzoate + Ammonia (R05591, EC 3.5.5.1). Catalysed by nitrilase: BKM03_00080.
- Benzamide => Benzoate. Benzamide + H2O <=> Benzoate + Ammonia (R05590, EC 3.5.1.4). Catalysed by amidase: BKM03_26940, BKM03_17255, BKM03_24565, BKM03_16535.

## Modules complete in this genome
- Anthranilate degradation, anthranilate => catechol (M00637)
